Pathway: Xylene degradation - Loktanella salsilacus
KEGG pathway lsal00622
Organism: Loktanella salsilacus (Prokaryotes > Bacteria > Alphaproteobacteria > Loktanella)
Genes are placed on KEGG's reference pathway by orthology. The organism may not use every step.
Class: Metabolism > Xenobiotics biodegradation and metabolism

Reactions
2-Hydroxy-2,4-pentadienoate => 4-Hydroxy-2-oxopentanoate. 2-Hydroxy-2,4-pentadienoate + H2O <=> 4-Hydroxy-2-oxopentanoate (R02601, EC 4.2.1.80). Catalysed by 2-keto-4-pentenoate hydratase: KBK07_10405.
4-Methylcatechol => 2-Hydroxy-5-methyl-cis,cis-muconic semialdehyde. 4-Methylcatechol + Oxygen <=> 2-Hydroxy-5-methyl-cis,cis-muconic semialdehyde (R05295, EC 1.13.11.2). Catalysed by catechol 2,3-dioxygenase: KBK07_01570.
2,3-Dihydroxytoluene => 2-Hydroxy-6-keto-2,4-heptadienoate. 2,3-Dihydroxytoluene + Oxygen <=> 2-Hydroxy-6-keto-2,4-heptadienoate (R04089, EC 1.13.11.2). Catalysed by catechol 2,3-dioxygenase: KBK07_01570.
